Selenocysteinyl-tRNA(Sec) biosynthesis in Micromonospora eburnea

Class: Aminoacyl-tRNA biosynthesis. Proteins placed by automatic annotation (unreviewed entries).

Sub-pathway: selenocysteinyl-tRNA(Sec) from L-seryl-tRNA(Sec) (bacterial route)
Step 1 of 1: L-seryl-tRNA(Sec) selenium transferase (EC 2.9.1.1). Genes: selA (GA0070604_3261, A0A1C6UNU7)
  L-seryl-tRNA(Sec) + selenophosphate + H(+) = L-selenocysteinyl-tRNA(Sec) + phosphate [RHEA:22728]
